A KEGG organism pathway
Organism: Marnyiella aurantia (Prokaryotes > Bacteria > Bacteroidota > Marnyiella)
Derived from the reference map by orthology, which does not show that the pathway is active here.
Only part of this genome's gene assignments is listed here.

## Reaction sequence 1 (genes listed for only part of it)
1. Acetyl-[acyl-carrier protein] + Malonyl-[acyl-carrier protein] => Acetoacetyl-[acp]. Acetyl-[acyl-carrier protein] + Malonyl-[acyl-carrier protein] <=> Acetoacetyl-[acp] + CO2 + Acyl-carrier protein (R04355, EC 2.3.1.179, 2.3.1.41). Catalysed by 3-oxoacyl-[acyl-carrier-protein] synthase I: H1R16_06740; 3-oxoacyl-[acyl-carrier-protein] synthase II: fabF (H1R16_05650).
2. Acetoacetyl-[acp] <=> (3R)-3-Hydroxybutanoyl-[acyl-carrier protein]. (3R)-3-Hydroxybutanoyl-[acyl-carrier protein] + NADP+ <=> Acetoacetyl-[acp] + NADPH + H+ (R04533, EC 1.1.1.100). Catalysed by 3-oxoacyl-[acyl-carrier protein] reductase: fabG (H1R16_06745), fabG (H1R16_07460).
3. (3R)-3-Hydroxybutanoyl-[acyl-carrier protein] <=> But-2-enoyl-[acyl-carrier protein]. Reaction R04428.
4. But-2-enoyl-[acyl-carrier protein] <=> Butyryl-[acp]. Butyryl-[acp] + NAD+ <=> But-2-enoyl-[acyl-carrier protein] + NADH + H+ (R04429, EC 1.3.1.9). Catalysed by enoyl-[acyl-carrier protein] reductase II: H1R16_03885.
5. Butyryl-[acp] + Malonyl-[acyl-carrier protein] => 3-Oxohexanoyl-[acp]. Butyryl-[acp] + Malonyl-[acyl-carrier protein] <=> 3-Oxohexanoyl-[acp] + CO2 + Acyl-carrier protein (R04952, EC 2.3.1.179, 2.3.1.41). Catalysed by 3-oxoacyl-[acyl-carrier-protein] synthase I: H1R16_06740; 3-oxoacyl-[acyl-carrier-protein] synthase II: fabF.
6. 3-Oxohexanoyl-[acp] <=> (3R)-3-Hydroxyhexanoyl-[acyl-carrier protein]. (3R)-3-Hydroxyhexanoyl-[acyl-carrier protein] + NADP+ <=> 3-Oxohexanoyl-[acp] + NADPH + H+ (R04953, EC 1.1.1.100). Catalysed by 3-oxoacyl-[acyl-carrier protein] reductase: fabG.
7. (3R)-3-Hydroxyhexanoyl-[acyl-carrier protein] <=> trans-Hex-2-enoyl-[acp]. Reaction R04954.
8. trans-Hex-2-enoyl-[acp] <=> Hexanoyl-[acp]. Hexanoyl-[acp] + NAD+ <=> trans-Hex-2-enoyl-[acp] + NADH + H+ (R04955, EC 1.3.1.9). Catalysed by enoyl-[acyl-carrier protein] reductase II: H1R16_03885.
9. Hexanoyl-[acp] + Malonyl-[acyl-carrier protein] => 3-Oxooctanoyl-[acp]. Hexanoyl-[acp] + Malonyl-[acyl-carrier protein] <=> 3-Oxooctanoyl-[acp] + CO2 + Acyl-carrier protein (R04957, EC 2.3.1.179, 2.3.1.41). Catalysed by 3-oxoacyl-[acyl-carrier-protein] synthase I: H1R16_06740; 3-oxoacyl-[acyl-carrier-protein] synthase II: fabF.
10. 3-Oxooctanoyl-[acp] <=> (3R)-3-Hydroxyoctanoyl-[acyl-carrier protein]. (3R)-3-Hydroxyoctanoyl-[acyl-carrier protein] + NADP+ <=> 3-Oxooctanoyl-[acp] + NADPH + H+ (R04536, EC 1.1.1.100). Catalysed by 3-oxoacyl-[acyl-carrier protein] reductase: fabG.
11. (3R)-3-Hydroxyoctanoyl-[acyl-carrier protein] <=> trans-Oct-2-enoyl-[acp]. Reaction R04537.
12. trans-Oct-2-enoyl-[acp] <=> Octanoyl-[acp]. Octanoyl-[acp] + NAD+ <=> trans-Oct-2-enoyl-[acp] + NADH + H+ (R04958, EC 1.3.1.9). Catalysed by enoyl-[acyl-carrier protein] reductase II: H1R16_03885.
13. Octanoyl-[acp] + Malonyl-[acyl-carrier protein] => 3-Oxodecanoyl-[acp]. Octanoyl-[acp] + Malonyl-[acyl-carrier protein] <=> 3-Oxodecanoyl-[acp] + CO2 + Acyl-carrier protein (R04960, EC 2.3.1.179, 2.3.1.41). Catalysed by 3-oxoacyl-[acyl-carrier-protein] synthase I: H1R16_06740; 3-oxoacyl-[acyl-carrier-protein] synthase II: fabF.
14. 3-Oxodecanoyl-[acp] <=> (3R)-3-Hydroxydecanoyl-[acyl-carrier protein]. (3R)-3-Hydroxydecanoyl-[acyl-carrier protein] + NADP+ <=> 3-Oxodecanoyl-[acp] + NADPH (R04534, EC 1.1.1.100). Catalysed by 3-oxoacyl-[acyl-carrier protein] reductase: fabG.
15. (3R)-3-Hydroxydecanoyl-[acyl-carrier protein] <=> trans-Dec-2-enoyl-[acp]. Reaction R04535.
16. trans-Dec-2-enoyl-[acp] <=> Decanoyl-[acp]. Decanoyl-[acp] + NAD+ <=> trans-Dec-2-enoyl-[acp] + NADH + H+ (R04961, EC 1.3.1.9). Catalysed by enoyl-[acyl-carrier protein] reductase II: H1R16_03885.
17. Decanoyl-[acp] + Malonyl-[acyl-carrier protein] => 3-Oxododecanoyl-[acp]. Decanoyl-[acp] + Malonyl-[acyl-carrier protein] <=> 3-Oxododecanoyl-[acp] + CO2 + Acyl-carrier protein (R04963, EC 2.3.1.179, 2.3.1.41). Catalysed by 3-oxoacyl-[acyl-carrier-protein] synthase I: H1R16_06740; 3-oxoacyl-[acyl-carrier-protein] synthase II: fabF.
18. 3-Oxododecanoyl-[acp] <=> (3R)-3-Hydroxydodecanoyl-[acyl-carrier protein]. (3R)-3-Hydroxydodecanoyl-[acyl-carrier protein] + NADP+ <=> 3-Oxododecanoyl-[acp] + NADPH + H+ (R04964, EC 1.1.1.100). Catalysed by 3-oxoacyl-[acyl-carrier protein] reductase: fabG.
19. (3R)-3-Hydroxydodecanoyl-[acyl-carrier protein] <=> trans-Dodec-2-enoyl-[acp]. Reaction R04965.
20. trans-Dodec-2-enoyl-[acp] <=> Dodecanoyl-[acyl-carrier protein]. Dodecanoyl-[acyl-carrier protein] + NAD+ <=> trans-Dodec-2-enoyl-[acp] + NADH + H+ (R04724, EC 1.3.1.9). Catalysed by enoyl-[acyl-carrier protein] reductase II: H1R16_03885.
21. Dodecanoyl-[acyl-carrier protein] + Malonyl-[acyl-carrier protein] => 3-Oxotetradecanoyl-[acp]. Dodecanoyl-[acyl-carrier protein] + Malonyl-[acyl-carrier protein] <=> 3-Oxotetradecanoyl-[acp] + CO2 + Acyl-carrier protein (R04726, EC 2.3.1.179, 2.3.1.41). Catalysed by 3-oxoacyl-[acyl-carrier-protein] synthase I: H1R16_06740; 3-oxoacyl-[acyl-carrier-protein] synthase II: fabF.
22. 3-Oxotetradecanoyl-[acp] <=> (3R)-3-Hydroxytetradecanoyl-[acyl-carrier protein]. (3R)-3-Hydroxytetradecanoyl-[acyl-carrier protein] + NADP+ <=> 3-Oxotetradecanoyl-[acp] + NADPH + H+ (R04566, EC 1.1.1.100). Catalysed by 3-oxoacyl-[acyl-carrier protein] reductase: fabG.
23. (3R)-3-Hydroxytetradecanoyl-[acyl-carrier protein] <=> trans-Tetradec-2-enoyl-[acp]. Reaction R04568.
24. trans-Tetradec-2-enoyl-[acp] <=> Tetradecanoyl-[acp]. Tetradecanoyl-[acp] + NAD+ <=> trans-Tetradec-2-enoyl-[acp] + NADH + H+ (R04966, EC 1.3.1.9). Catalysed by enoyl-[acyl-carrier protein] reductase II: H1R16_03885.
25. Tetradecanoyl-[acp] + Malonyl-[acyl-carrier protein] => 3-Oxohexadecanoyl-[acp]. Tetradecanoyl-[acp] + Malonyl-[acyl-carrier protein] <=> 3-Oxohexadecanoyl-[acp] + CO2 + Acyl-carrier protein (R04968, EC 2.3.1.179, 2.3.1.41). Catalysed by 3-oxoacyl-[acyl-carrier-protein] synthase I: H1R16_06740; 3-oxoacyl-[acyl-carrier-protein] synthase II: fabF.
26. 3-Oxohexadecanoyl-[acp] <=> (3R)-3-Hydroxypalmitoyl-[acyl-carrier protein]. (3R)-3-Hydroxypalmitoyl-[acyl-carrier protein] + NADP+ <=> 3-Oxohexadecanoyl-[acp] + NADPH + H+ (R04543, EC 1.1.1.100). Catalysed by 3-oxoacyl-[acyl-carrier protein] reductase: fabG.
27. (3R)-3-Hydroxypalmitoyl-[acyl-carrier protein] <=> trans-Hexadec-2-enoyl-[acp]. Reaction R04544.
28. trans-Hexadec-2-enoyl-[acp] <=> Hexadecanoyl-[acp]. Hexadecanoyl-[acp] + NAD+ <=> trans-Hexadec-2-enoyl-[acp] + NADH + H+ (R04969, EC 1.3.1.9). Catalysed by enoyl-[acyl-carrier protein] reductase II: H1R16_03885.

## Reaction sequence 2 (genes listed for only part of it)
1. Acetyl-CoA <=> Malonyl-CoA. ATP + Acetyl-CoA + HCO3- <=> ADP + Orthophosphate + Malonyl-CoA (R00742, EC 6.4.1.2). Catalysed by acetyl-CoA carboxylase, biotin carboxylase subunit: accC (H1R16_06185); acetyl-CoA carboxylase carboxyl transferase subunit beta: accD (H1R16_07300); acetyl-CoA carboxylase biotin carboxyl carrier protein: accB (H1R16_06180).
2. Malonyl-CoA => Malonyl-[acyl-carrier protein]. Malonyl-CoA + Acyl-carrier protein <=> CoA + Malonyl-[acyl-carrier protein] (R01626, EC 2.3.1.39). Catalysed by [acyl-carrier-protein] S-malonyltransferase: fabD (H1R16_08820).
3. From the substrate of step 1: Acetyl-CoA => Acetyl-[acyl-carrier protein]. Reaction R01624.
4. Acetyl-[acyl-carrier protein] + Malonyl-[acyl-carrier protein] => Acetoacetyl-[acp]. Reaction R04355 (H1R16_06740, fabF), as in step 1 of reaction sequence 1.
Alternative to steps 3-4: Acetyl-CoA + Malonyl-[acyl-carrier protein] => Acetoacetyl-[acp]. Acetyl-CoA + Malonyl-[acyl-carrier protein] <=> Acetoacetyl-[acp] + CoA + CO2 (R10707, EC 2.3.1.180). Catalysed by 3-oxoacyl-[acyl-carrier-protein] synthase III: H1R16_00170.

## Further reactions
Hexadecanoic acid => Palmitoyl-CoA. ATP + Hexadecanoic acid + CoA <=> AMP + Palmitoyl-CoA + Diphosphate (R01280, EC 6.2.1.3). Catalysed by long-chain-fatty-acid---CoA ligase: H1R16_03490, H1R16_11375.
Acyl-[acyl-carrier protein] + Malonyl-[acyl-carrier protein] => 3-Oxoacyl-[acyl-carrier protein]. Acyl-[acyl-carrier protein] + Malonyl-[acyl-carrier protein] <=> 3-Oxoacyl-[acyl-carrier protein] + CO2 + Acyl-carrier protein (R02768, EC 2.3.1.179, 2.3.1.41). Catalysed by 3-oxoacyl-[acyl-carrier-protein] synthase I: H1R16_06740; 3-oxoacyl-[acyl-carrier-protein] synthase II: fabF.
3-Oxoacyl-[acyl-carrier protein] <=> (3R)-3-Hydroxyacyl-[acyl-carrier protein]. (3R)-3-Hydroxyacyl-[acyl-carrier protein] + NADP+ <=> 3-Oxoacyl-[acyl-carrier protein] + NADPH + H+ (R02767, EC 1.1.1.100). Catalysed by 3-oxoacyl-[acyl-carrier protein] reductase: fabG.
trans-2,3-Dehydroacyl-[acyl-carrier protein] <=> Acyl-[acyl-carrier protein]. Acyl-[acyl-carrier protein] + NAD+ <=> trans-2,3-Dehydroacyl-[acyl-carrier protein] + NADH + H+ (R01403, EC 1.3.1.9). Catalysed by enoyl-[acyl-carrier protein] reductase II: H1R16_03885.
Hexadecanoyl-[acp] + Malonyl-[acyl-carrier protein] => 3-Oxostearoyl-[acp]. Hexadecanoyl-[acp] + Malonyl-[acyl-carrier protein] <=> 3-Oxostearoyl-[acp] + Acyl-carrier protein + CO2 (R07762, EC 2.3.1.179, 2.3.1.41). Catalysed by 3-oxoacyl-[acyl-carrier-protein] synthase I: H1R16_06740; 3-oxoacyl-[acyl-carrier-protein] synthase II: fabF.
3-Oxostearoyl-[acp] <=> (3R)-3-Hydroxyoctadecanoyl-[acyl-carrier protein]. 3-Oxostearoyl-[acp] + NADPH + H+ <=> (3R)-3-Hydroxyoctadecanoyl-[acyl-carrier protein] + NADP+ (R07763, EC 1.1.1.100). Catalysed by 3-oxoacyl-[acyl-carrier protein] reductase: fabG.
(2E)-Octadecenoyl-[acp] <=> Octadecanoyl-[acyl-carrier protein]. (2E)-Octadecenoyl-[acp] + NADH + H+ <=> Octadecanoyl-[acyl-carrier protein] + NAD+ (R07765, EC 1.3.1.9). Catalysed by enoyl-[acyl-carrier protein] reductase II: H1R16_03885.
Long-chain fatty acid => Long-chain acyl-CoA. ATP + Long-chain fatty acid + CoA <=> AMP + Diphosphate + Long-chain acyl-CoA (R00390, EC 6.2.1.3). Catalysed by long-chain-fatty-acid---CoA ligase: H1R16_03490, H1R16_11375.

Name of this pathway: Fatty acid biosynthesis - Marnyiella aurantia
KEGG pathway cbau00061
Class: Metabolism > Lipid metabolism

## Modules complete in this genome
beta-Oxidation, acyl-CoA synthesis (M00086)
Fatty acid biosynthesis, elongation (M00083)
